Benzoate degradation - Rhizobium acidisoli
KEGG pathway rad00362
Organism: Rhizobium acidisoli (Prokaryotes > Bacteria > Alphaproteobacteria > Rhizobium)
Genes are placed on KEGG's reference pathway by orthology. The organism may not use every step.
Class: Metabolism > Xenobiotics biodegradation and metabolism

Reactions
2-Oxo-2,3-dihydrofuran-5-acetate => 3-Oxoadipate. 2-Oxo-2,3-dihydrofuran-5-acetate + H2O <=> 3-Oxoadipate (R02991, EC 3.1.1.24). Catalysed by 3-oxoadipate enol-lactonase: pcaD (CO657_31620).
Cyclohexane-1-carboxylate => trans-4-Hydroxycyclohexanecarboxylate. Cyclohexane-1-carboxylate + 2 Reduced ferredoxin + Oxygen + 2 H+ <=> trans-4-Hydroxycyclohexanecarboxylate + 2 Oxidized ferredoxin + H2O (R13327, EC 1.14.15.40). Catalysed by 3-phenylpropionate/trans-cinnamate dioxygenase ferredoxin reductase component: CO657_05245, CO657_12055, CO657_32085; ferredoxin, 2Fe-2S: CO657_09910.
Catechol => 2-Hydroxymuconate semialdehyde. Catechol + Oxygen <=> 2-Hydroxymuconate semialdehyde (R00816, EC 1.13.11.2). Catalysed by catechol 2,3-dioxygenase: CO657_04660.
2-Hydroxymuconate <=> gamma-Oxalocrotonate (R03966, EC 5.3.2.6). Catalysed by 4-oxalocrotonate tautomerase: CO657_30200, CO657_32280.
Benzene-1,2,4-triol => 3-Hydroxy-cis,cis-muconate. Benzene-1,2,4-triol + Oxygen <=> 3-Hydroxy-cis,cis-muconate (R04061, EC 1.13.11.37). Catalysed by hydroxyquinol 1,2-dioxygenase: CO657_29300.
2-Maleylacetate => 3-Oxoadipate. 3-Oxoadipate + NAD+ <=> 2-Maleylacetate + NADH + H+ (R02988, EC 1.3.1.32). Catalysed by maleylacetate reductase: CO657_29295.
3-Oxoadipate => 3-Oxoadipyl-CoA. Succinyl-CoA + 3-Oxoadipate <=> Succinate + 3-Oxoadipyl-CoA (R02990, EC 2.8.3.6). Catalysed by 3-oxoadipate CoA-transferase, alpha subunit: CO657_30085; 3-oxoadipate CoA-transferase, beta subunit: CO657_30080.
3-Oxoadipyl-CoA => Succinyl-CoA + Acetyl-CoA. Succinyl-CoA + Acetyl-CoA <=> CoA + 3-Oxoadipyl-CoA (R00829, EC 2.3.1.174). Catalysed by 3-oxoadipyl-CoA thiolase: pcaF (CO657_30075).
2-Maleylacetate => 3-Oxoadipate. 3-Oxoadipate + NADP+ <=> 2-Maleylacetate + NADPH + H+ (R02989, EC 1.3.1.32). Catalysed by maleylacetate reductase: CO657_29295.
3,4-Dihydroxybenzoate => 3-Carboxy-cis,cis-muconate. 3,4-Dihydroxybenzoate + Oxygen <=> 3-Carboxy-cis,cis-muconate (R01631, EC 1.13.11.3). Catalysed by protocatechuate 3,4-dioxygenase, alpha subunit: pcaG (CO657_31635); protocatechuate 3,4-dioxygenase, beta subunit: pcaH (CO657_31630).
3-Carboxy-cis,cis-muconate => 2-Carboxy-2,5-dihydro-5-oxofuran-2-acetate. 2-Carboxy-2,5-dihydro-5-oxofuran-2-acetate <=> 3-Carboxy-cis,cis-muconate (R03307, EC 5.5.1.2). Catalysed by 3-carboxy-cis,cis-muconate cycloisomerase: CO657_31640.
2-Carboxy-2,5-dihydro-5-oxofuran-2-acetate <=> 2-Oxo-2,3-dihydrofuran-5-acetate. 2-Carboxy-2,5-dihydro-5-oxofuran-2-acetate <=> 2-Oxo-2,3-dihydrofuran-5-acetate + CO2 (R03470, EC 4.1.1.44). Catalysed by 4-carboxymuconolactone decarboxylase: CO657_23985, CO657_24310, pcaC (CO657_31625).
Parapyruvate => Pyruvate. Parapyruvate <=> 2 Pyruvate (R00008, EC 4.1.3.17). Catalysed by 4-hydroxy-4-methyl-2-oxoglutarate aldolase: CO657_34535.
4-Hydroxybenzoate <=> 3,4-Dihydroxybenzoate. 4-Hydroxybenzoate + Oxygen + NADPH + H+ <=> 3,4-Dihydroxybenzoate + NADP+ + H2O (R01298, EC 1.14.13.2). Catalysed by p-hydroxybenzoate 3-monooxygenase: pobA (CO657_16330).
3-Hydroxypimeloyl-CoA => 3-Oxopimeloyl-CoA. 3-Hydroxypimeloyl-CoA + NAD+ <=> 3-Oxopimeloyl-CoA + NADH + H+ (R05305, EC 1.1.1.35). Catalysed by 3-hydroxyacyl-CoA dehydrogenase / enoyl-CoA hydratase / 3-hydroxybutyryl-CoA epimerase: CO657_01130.
Glutaryl-CoA => Crotonoyl-CoA. Glutaryl-CoA + Electron-transferring flavoprotein <=> Crotonoyl-CoA + Reduced electron-transferring flavoprotein + CO2 (R02488, EC 1.3.8.6). Catalysed by glutaryl-CoA dehydrogenase: CO657_29790.
Crotonoyl-CoA => (S)-3-Hydroxybutanoyl-CoA. (S)-3-Hydroxybutanoyl-CoA <=> Crotonoyl-CoA + H2O (R03026, EC 4.2.1.17). Catalysed by enoyl-CoA hydratase: CO657_22270; 3-hydroxyacyl-CoA dehydrogenase / enoyl-CoA hydratase / 3-hydroxybutyryl-CoA epimerase: CO657_01130.
(S)-3-Hydroxybutanoyl-CoA => Acetoacetyl-CoA. (S)-3-Hydroxybutanoyl-CoA + NADP+ <=> Acetoacetyl-CoA + NADPH + H+ (R01976, EC 1.1.1.157). Catalysed by 3-hydroxybutyryl-CoA dehydrogenase: CO657_18325.
Acetoacetyl-CoA => Acetyl-CoA. 2 Acetyl-CoA <=> CoA + Acetoacetyl-CoA (R00238, EC 2.3.1.9). Catalysed by acetyl-CoA C-acetyltransferase: CO657_35160, CO657_01120, CO657_19550, CO657_28250.
4-Carboxy-4-hydroxy-2-oxoadipate <=> Oxaloacetate + Pyruvate (R00350, EC 4.1.3.17). Catalysed by 4-hydroxy-4-methyl-2-oxoglutarate aldolase: CO657_34535.
3-Sulfocatechol => 2-Hydroxymuconate. 3-Sulfocatechol + Oxygen + H2O <=> 2-Hydroxymuconate + Sulfite (R07795, EC 1.13.11.2). Catalysed by catechol 2,3-dioxygenase: CO657_04660.
2,6-Dihydroxybenzoate => Resorcinol. 2,6-Dihydroxybenzoate <=> Resorcinol + CO2 (R11353, EC 4.1.1.103). Catalysed by gamma-resorcylate decarboxylase: CO657_29290.
Resorcinol => Benzene-1,2,4-triol. Resorcinol + FADH2 + Oxygen <=> Benzene-1,2,4-triol + FAD + H2O (R11348, EC 1.14.14.27). Catalysed by resorcinol 4-hydroxylase (FADH2): CO657_29285.
